AMP biosynthesis via salvage pathway in Actinomadura decatromicini

Class: Purine metabolism. Proteins placed by automatic annotation (unreviewed entries).

Sub-pathway: AMP from ADP
Step 1 of 1: adenylate kinase (EC 2.7.4.3). Genes: adk (FXF68_38670, A0A5D3F5F1), adk (FXF68_26125, A0A5D3FGQ6)
  AMP + ATP = 2 ADP [RHEA:12973]

Sub-pathway: AMP from adenine
Step 1 of 1: adenine phosphoribosyltransferase (EC 2.4.2.7). Genes: apt (FXF68_40670, A0A5D3F3L3)
  AMP + diphosphate = 5-phospho-alpha-D-ribose 1-diphosphate + adenine [RHEA:16609]
